EMBL GEMs Halanaerobium congolense WG6: Reactions with no subsystem
Organism: Halanaerobium congolense WG6
15 reactions and 19 genes.

- NAD+ + 1-Propanol <=> H+ + NADH + Propanal in the cytosol. Alcohol dehydrogenase (propanol) (EC 1.1.1.202), encoded by WP_089716079.1 or WP_089716153.1.
- NADP+ + Butanol => Butanal + H+ + NADPH in the cytosol. Alcohol dehydrogenase (butanol) NADP depnedent (EC 1.1.1, 1.1.1.-, 1.1.1.1), encoded by WP_089716769.1.
- 5-Formamido-1-(5-phospho-D-ribosyl)imidazole-4-carboxamide => H2O + IMP in the cytosol. IMP cyclohydrolase (EC 3.5.4.10), encoded by purH [WP_089655385_1].
- (S)-2-Acetolactate + H+ + NADPH => (R)-2,3-Dihydroxy-3-methylbutanoate + NADP+ in the cytosol. Acetohydroxy acid isomeroreductase (EC 1.1.1.86), encoded by WP_089716667.1.
- Nicotinate D-ribonucleotide + Diphosphate <=> H+ + Nicotinate + 5-Phospho-alpha-D-ribose 1-diphosphate in the cytosol. Nicotinate phosphoribosyltransferase, encoded by WP_089656080.1.
- H+ + NADH + O2 => Hydrogen peroxide + NAD+ in the cytosol. NADH oxidase (EC 1.6.3.3), encoded by C7954_RS12030 [WP_089655336_1] and C7954_RS12025 [WP_089655338_1].
- 3-Phospho-D-glyceroyl phosphate + ADP <=> 3-Phospho-D-glycerate + ATP in the cytosol. Phosphoglycerate kinase, encoded by WP_073159618.1.
- 3-Phospho-D-glycerate <=> D-Glycerate 2-phosphate in the cytosol. Phosphoglycerate mutase (EC 5.4.2.12), encoded by gpmI [WP_073159622_1].
- 2 Reduced glutathione + S-Sulfo-L-cysteine <=> L-Cysteine + Oxidized glutathione + H+ + Sulfite in the cytosol. SCYSSL, no gene assigned.
- L-Cysteine + H+ + NADPH => L-Alanine + Hydrogen sulfide + NADP+ in the cytosol. Cysteine lyase (nadph), encoded by WP_089716243.1.
- 0.000215957 10-Formyltetrahydrofolate + 0.497466 L-Alanine + 0.000215957 S-Adenosyl-L-methionine + 0.286451 L-Arginine + 0.233442 L-Asparagine + 0.233442 L-Aspartate + 52.4155 ATP + 0.00504062 Calcium + 0.00504062 Chloride + 0.000557809 CoA + 9.68419e-05 Co2+ + 0.129292 CTP + 0.000686609 Cu2+ + 0.0886878 L-Cysteine + 0.0253397 DATP + 0.0261638 DCTP + 0.0261638 DGTP + 0.0253397 DTTP + 0.000215957 FAD + 0.00650293 Fe2+ + 0.00756142 Fe3+ + 0.254849 L-Glutamine + 0.254849 L-Glutamate + 0.59329 Glycine + 0.208303 GTP + 47.0666 H2O + 0.0917461 L-Histidine + 0.281354 L-Isoleucine + 0.189029 Potassium + 0.436303 L-Leucine + 0.332324 L-Lysine + 0.148832 L-Methionine + 0.00840103 Magnesium + 0.000215957 5,10-Methylenetetrahydrofolate + 0.000669178 Mn2+ + 9.68419e-05 Menaquinol 8 + 0.00177318 NAD+ + 0.000432883 NADP+ + 0.179414 L-Phenylalanine + 0.214074 L-Proline + 0.000215957 Pyridoxal 5'-phosphate + 0.000215957 Riboflavin + 0.208977 L-Serine + 0.004201 Sulfate + 0.000215957 5,6,7,8-Tetrahydrofolate + 0.000215957 Thiamine diphosphate + 0.245675 L-Threonine + 0.0550478 L-Tryptophan + 0.133541 L-Tyrosine + 0.0968419 Undecaprenyl-diphospho-N-acetylmuramoyl-(N-acetylglucosamine)-L-ala-D-glu-meso-2,6-diaminopimeloyl-D-ala-D-ala + 0.139553 UTP + 0.409798 L-Valine + 0.000330231 Zinc => 52.2462 ADP + 52.2462 H+ + 52.242 Phosphate + 0.749462 Diphosphate in the cytosol. Biomass reaction, no gene assigned.
- Acetaldehyde + H2O + Ferredoxin (oxidized form 4:2) => Acetate + 3 H+ + Ferredoxin (reduced form 4:2) in the cytosol. Acetaldehyde:ferredoxin oxidoreductase, encoded by WP_089716257.1.
- H+ + NADH + 2 NADP+ + Ferredoxin (reduced form 4:2) => NAD+ + 2 NADPH + Ferredoxin (oxidized form 4:2) in the cytosol. Ferredoxin : nadp reductase, encoded by gltA [WP_089655062_1].
- 2 S-Adenosyl-L-methionine + Coproporphyrinogen III + 2 NADPH + 2 Ferredoxin (oxidized form 4:2) => 2 CO2 + 2 5'-Deoxyadenosine + 2 H+ + 2 L-Methionine + 2 NADP+ + Protoporphyrinogen IX + 2 Ferredoxin (reduced form 4:2) in the cytosol. Oxygen Independent coproporphyrinogen-III oxidase, encoded by WP_089717023.1.
- CoA + Pyruvate + Ferredoxin (oxidized form 4:2) <=> Acetyl-CoA + CO2 + H+ + Ferredoxin (reduced form 4:2) in the cytosol. Pyruvate synthase, encoded by WP_089716917.1 or (C7954_RS03715 [WP_073159406_1] and WP_089716380.1 and WP_089717536.1 and WP_089717538.1).

Genes: WP_089716079.1, WP_089716153.1, WP_089716769.1, WP_089716257.1, WP_089717023.1, WP_089716243.1, gltA, purH, WP_089716667.1, WP_089656080.1, C7954_RS12030, C7954_RS12025, WP_073159618.1, gpmI, WP_089716917.1, C7954_RS03715, WP_089716380.1, WP_089717536.1, WP_089717538.1